A KEGG organism pathway
Organism: Vibrio spartinae (Prokaryotes > Bacteria > other Gammaproteobacteria > Vibrio)
Genes are placed on KEGG's reference pathway by orthology. The organism may not use every step.

[Genes]
* Vspart_00368: preprotein translocase subunit SecY [K03076]
* secE (Vspart_03106): Preprotein translocase subunit SecE [K03073]
* secG (Vspart_00611): Preprotein translocase band 1 subunit [K03075]
* Vspart_00741: preprotein translocase subunit SecD [K03072]
* Vspart_00742: preprotein translocase subunit SecF [K03074]
* Vspart_00740: preprotein translocase subunit YajC [K03210]
* yidC (Vspart_03448): Oxa1Ec [K03217]
* Vspart_02620: preprotein translocase subunit SecA [K03070; EC 7.4.2.8]
* secB (Vspart_00285): Protein-export protein SecB [K03071]
* ffh (Vspart_02673): p48 [K03106; EC 3.6.5.4]
* Vspart_01161: Bacteria_large_SRP [K01983]
* ftsY (Vspart_03248): Signal recognition particle receptor FtsY [K03110]
* tatA (Vspart_03291): Sec-independent protein translocase protein TatA [K03116]
* tatB (Vspart_03290): Sec-independent protein translocase protein TatB [K03117]
* tatC (Vspart_03289): Sec-independent protein translocase protein TatC [K03118]
* lepB_1 (Vspart_00512): Signal peptidase I [K03100; EC 3.4.21.89]
* lepB_2 (Vspart_04221): Signal peptidase I [K03100; EC 3.4.21.89]
* lspA (Vspart_00679): Lipoprotein signal peptidase [K03101; EC 3.4.23.36]

This pathway is Protein export - Vibrio spartinae.
KEGG pathway vsr03060
Class: Genetic Information Processing > Folding, sorting and degradation
